Organism: Rousettus aegyptiacus. Proteins placed by automatic annotation (unreviewed entries).

Sub-pathway: sn-glycerol 3-phosphate from glycerol
Step 1 of 1: glycerol kinase (EC 2.7.1.30). Genes: HJG63_005639 (A0A7J8HQE2)
  glycerol + ATP = sn-glycerol 3-phosphate + ADP + H(+) [RHEA:21644]

Not placed at a step:
Other members. Genes: HJG63_005641 (A0A7J8EJ04)

Pathway: glycerol degradation via glycerol kinase pathway (polyol metabolism) in Rousettus aegyptiacus.
